Organism: Arachidicoccus ginsenosidivorans. Proteins placed by automatic annotation (unreviewed entries).

Member: mannonate dehydratase (EC 4.2.1.8). Genes: uxuA (FSB73_01405, A0A5B8VHZ4)
  D-mannonate = 2-dehydro-3-deoxy-D-gluconate + H2O [RHEA:20097]

Pathway: pentose and glucuronate interconversion (carbohydrate metabolism) in Arachidicoccus ginsenosidivorans.
